Transport, Outer Membrane Porin in Desulfovirgula thermocuniculi DSM 16036
Subsystem of EMBL GEMs Desulfovirgula thermocuniculi DSM 16036, a genome-scale metabolic model of Desulfovirgula thermocuniculi DSM 16036. It holds 55 reactions and 1 gene.
The model file names no subsystems; reactions are grouped by the subsystem or pathway that their identifiers have in BiGG, VMH, KEGG or MetaCyc, so a group may be only a fragment of its pathway.

1. LalaDgluMdap (tripeptide) transport via diffusion (extracellular to periplasm) (3PEPTtex)
   L-alanine-D-glutamate-meso-2,6-diaminoheptanedioate [extracellular space] ⇌ L-alanine-D-glutamate-meso-2,6-diaminoheptanedioate [periplasm]

2. LalaDgluMdapDala (pentapeptide) transport via diffusion (extracellular to periplasm) (4PEPTtex)
   L-alanine-D-glutamate-meso-2,6-diaminoheptanedioate-D-alanine [extracellular space] ⇌ L-alanine-D-glutamate-meso-2,6-diaminoheptanedioate-D-alanine [periplasm]

3. Acetate transport via diffusion (extracellular to periplasm) (ACtex)
   Acetate [extracellular space] ⇌ Acetate [periplasm]
   Genes: WP_035108202.1

4. Adenine transport via diffusion (extracellular to periplasm) (ADEtex)
   Adenine [extracellular space] ⇌ Adenine [periplasm]

5. GlcNAc-anhMurNAc transport via diffusion (extracellular to periplasm) (ANHGMtex)
   N-Acetyl-D-glucosamine(anhydrous)N-Acetylmuramic acid [extracellular space] ⇌ N-Acetyl-D-glucosamine(anhydrous)N-Acetylmuramic acid [periplasm]

6. L-arginine transport via diffusion (extracellular to periplasm) (ARGtex)
   L-Arginine [extracellular space] ⇌ L-Arginine [periplasm]

7. Arsenite transport via diffusion (extracellular to periplasm) (ASO3tex)
   Arsenite [extracellular space] ⇌ Arsenite [periplasm]

8. Butyrate transport via diffusion (extracellular to periplasm) (BUTtex)
   Butyrate (n-C4:0) [extracellular space] ⇌ Butyrate (n-C4:0) [periplasm]
   Genes: WP_035108202.1

9. Calcium (Ca+2) transport via diffusion (extracellular to periplasm) (CA2tex), EC 3.6.3.8
   Calcium [extracellular space] ⇌ Calcium [periplasm]
   Genes: WP_035108202.1

10. Cadmium (Cd+2) transport via diffusion (extracellular to periplasm) (CD2tex)
   Cadmium [extracellular space] ⇌ Cadmium [periplasm]
   Genes: WP_035108202.1

11. Chloride (Cl-1) transport via diffusion (extracellular to periplasm) (CLtex)
   Chloride [extracellular space] ⇌ Chloride [periplasm]
   Genes: WP_035108202.1

12. CO2 transport via diffusion (extracellular to periplasm) (CO2tex)
   CO2 [extracellular space] ⇌ CO2 [periplasm]
   Genes: WP_035108202.1

13. Cobalt (Co+2) transport via diffusion (extracellular to periplasm) (COBALT2tex)
   Co2+ [extracellular space] ⇌ Co2+ [periplasm]
   Genes: WP_035108202.1

14. Copper (Cu+2) transport via diffusion (extracellular to periplasm) (CU2tex)
   Cu2+ [extracellular space] ⇌ Cu2+ [periplasm]
   Genes: WP_035108202.1

15. Decanoate transport via diffusion (extracellular to periplasm) (DCAtex)
   Decanoate (n-C10:0) [extracellular space] ⇌ Decanoate (n-C10:0) [periplasm]

16. D-lactate transport via diffusion (extracellular to periplasm) (D_LACtex)
   D-Lactate [extracellular space] ⇌ D-Lactate [periplasm]

17. Ethanol transport via diffusion (extracellular to periplasm) (ETOHtex)
   Ethanol [extracellular space] ⇌ Ethanol [periplasm]
   Genes: WP_035108202.1

18. Iron (II) transport via diffusion (extracellular to periplasm) (FE2tex)
   Fe2+ [extracellular space] ⇌ Fe2+ [periplasm]
   Genes: WP_035108202.1

19. Iron (III) transport via diffusion (extracellular to periplasm) (FE3tex)
   Fe3+ [extracellular space] ⇌ Fe3+ [periplasm]
   Genes: WP_035108202.1

20. Formate transport via diffusion (extracellular to periplasm) (FORtex)
   Formate [extracellular space] ⇌ Formate [periplasm]
   Genes: WP_035108202.1

21. Glycerophoglycerol transport via diffusion (extracellular to periplasm) (G3PGtex)
   Glycerophosphoglycerol [extracellular space] ⇌ Glycerophosphoglycerol [periplasm]

22. D-glucuronat transport via diffusion (extracellular to periplasm) (GLCURtex)
   D-Glucuronate [extracellular space] ⇌ D-Glucuronate [periplasm]
   Genes: WP_035108202.1

23. Glycerol-3-phosphate transport via diffusion (extracellular to periplasm) (GLYC3Ptex)
   Glycerol 3-phosphate [extracellular space] ⇌ Glycerol 3-phosphate [periplasm]

24. Glycerol transport via diffusion (extracellular to periplasm) (GLYCtex)
   Glycerol [extracellular space] ⇌ Glycerol [periplasm]
   Genes: WP_035108202.1

25. H2O transport via diffusion (extracellular to periplasm) (H2Otex)
   H2O [extracellular space] ⇌ H2O [periplasm]
   Genes: WP_035108202.1 (can also be spontaneous)

26. Hydrogen transport via diffusion (extracellular to periplasm) (H2tex)
   H2 [extracellular space] ⇌ H2 [periplasm]
   Genes: WP_035108202.1

27. Proton transport via diffusion (extracellular to periplasm) (Htex)
   H+ [extracellular space] ⇌ H+ [periplasm]
   Genes: WP_035108202.1

28. Hexanoate transport via diffusion (extracellular to periplasm) (HXAtex)
   Hexanoate (n-C6:0) [extracellular space] ⇌ Hexanoate (n-C6:0) [periplasm]

29. Hypoxanthine transport via diffusion (extracellular to periplasm) (HYXNtex)
   Hypoxanthine [extracellular space] ⇌ Hypoxanthine [periplasm]
   Genes: WP_035108202.1

30. L-isoleucine transport via diffusion (extracellular to periplasm) (ILEtex)
   L-Isoleucine [extracellular space] ⇌ L-Isoleucine [periplasm]
   Genes: WP_035108202.1

31. Potassium transport via diffusion (extracellular to periplasm) (Ktex)
   Potassium [extracellular space] ⇌ Potassium [periplasm]
   Genes: WP_035108202.1

32. L-leucine transport via diffusion (extracellular to periplasm) (LEUtex)
   L-Leucine [extracellular space] ⇌ L-Leucine [periplasm]
   Genes: WP_035108202.1

33. L-lactate transport via diffusion (extracellular to periplasm) (L_LACtex)
   L-Lactate [extracellular space] ⇌ L-Lactate [periplasm]

34. L-lysine transport via diffusion (extracellular to periplasm) (LYStex)
   L-Lysine [extracellular space] ⇌ L-Lysine [periplasm]
   Genes: WP_035108202.1

35. Methanol transport via diffusion (extracellular to periplasm) (MEOHtex)
   Methanol [extracellular space] ⇌ Methanol [periplasm]
   Genes: WP_035108202.1

36. Magnesium (Mg+2) transport via diffusion (extracellular to periplasm) (MG2tex)
   Magnesium [extracellular space] ⇌ Magnesium [periplasm]
   Genes: WP_035108202.1

37. Manganese (Mn+2) transport via diffusion (extracellular to periplasm) (MNtex)
   Mn2+ [extracellular space] ⇌ Mn2+ [periplasm]
   Genes: WP_035108202.1

38. Molybdate transport via diffusion (extracellular to periplasm) (MOBDtex)
   Molybdate [extracellular space] ⇌ Molybdate [periplasm]
   Genes: WP_035108202.1

39. Sodium transport via diffusion (extracellular to periplasm) (NAtex)
   Sodium [extracellular space] ⇌ Sodium [periplasm]
   Genes: WP_035108202.1

40. Ammonia transport via diffusion (extracellular to periplasm) (NH4tex)
   Ammonium [extracellular space] ⇌ Ammonium [periplasm]
   Genes: WP_035108202.1 (can also be spontaneous)

41. Nickel transport via diffusion (extracellular to periplasm) (NI2tex)
   Nickel [extracellular space] ⇌ Nickel [periplasm]
   Genes: WP_035108202.1

42. Nitrite transport via diffusion (extracellular to periplasm) (NO2tex)
   Nitrite [extracellular space] ⇌ Nitrite [periplasm]
   Genes: WP_035108202.1

43. Nitrate transport via diffusion (extracellular to periplasm) (NO3tex)
   Nitrate [extracellular space] ⇌ Nitrate [periplasm]
   Genes: WP_035108202.1

44. Octanoate transport via diffusion (extracellular to periplasm) (OCTAtex)
   Octanoate (n-C8:0) [extracellular space] ⇌ Octanoate (n-C8:0) [periplasm]

45. Phosphate transport via diffusion (extracellular to periplasm) (PItex)
   Phosphate [extracellular space] ⇌ Phosphate [periplasm]
   Genes: WP_035108202.1

46. Propionate transport via diffusion (PPAtex)
   Propionate (n-C3:0) [extracellular space] ⇌ Propionate (n-C3:0) [periplasm]
   Genes: WP_035108202.1

47. L-proline transport via diffusion (extracellular to periplasm) (PROtex)
   L-Proline [extracellular space] ⇌ L-Proline [periplasm]

48. Pyruvate transport via diffusion (extracellular to periplasm) (PYRtex)
   Pyruvate [extracellular space] ⇌ Pyruvate [periplasm]
   Genes: WP_035108202.1

49. Sulfate transport via diffusion (extracellular to periplasm) (SO4tex)
   Sulfate [extracellular space] ⇌ Sulfate [periplasm]
   Genes: WP_035108202.1

50. Succinate transport via diffusion (extracellular to periplasm) (SUCCtex)
   Succinate [extracellular space] ⇌ Succinate [periplasm]

51. Tartrate transport via diffusion (extracellular to periplasm) (TARTRtex)
   L-tartrate [extracellular space] ⇌ L-tartrate [periplasm]

52. L-threonine transport via diffusion (extracellular to periplasm) (THRtex)
   L-Threonine [extracellular space] ⇌ L-Threonine [periplasm]

53. L-valine transport via diffusion (extracellular to periplasm) (VALtex)
   L-Valine [extracellular space] ⇌ L-Valine [periplasm]
   Genes: WP_035108202.1

54. L-xylulose transport via diffusion (extracellular to periplasm) (XYLUtex)
   L-Xylulose [extracellular space] ⇌ L-Xylulose [periplasm]

55. Zinc (Zn+2) transport via diffusion (extracellular to periplasm) (Zn2tex)
   Zinc [extracellular space] ⇌ Zinc [periplasm]
   Genes: WP_035108202.1